D-glycero-D-manno-heptose 7-phosphate biosynthesis in Crocosphaera chwakensis CCY0110

Class: Carbohydrate biosynthesis. Proteins placed by automatic annotation (unreviewed entries).

Sub-pathway: D-glycero-alpha-D-manno-heptose 7-phosphate and D-glycero-beta-D-manno-heptose 7-phosphate from sedoheptulose 7-phosphate
Step 1 of 1: D-sedoheptulose-7-phosphate isomerase (EC 5.3.1.28). Genes: gmhA (CY0110_27849, A3IXP0)
  2 D-sedoheptulose 7-phosphate = D-glycero-alpha-D-manno-heptose 7-phosphate + D-glycero-beta-D-manno-heptose 7-phosphate [RHEA:27489]
